L-histidine degradation into L-glutamate in Flavobacterium bomense

Class: Amino-acid degradation. Proteins placed by automatic annotation (unreviewed entries).

Sub-pathway: N-formimidoyl-L-glutamate from L-histidine
Step 1 of 3: histidine ammonia-lyase (EC 4.3.1.3). Genes: hutH (EKL98_07760, A0A432CMH1)
  L-histidine = trans-urocanate + NH4(+) [RHEA:21232]
Step 2 of 3: urocanate hydratase (EC 4.2.1.49). Genes: EKL98_10170 (A0A3S0UYI5)
  4-imidazolone-5-propanoate = trans-urocanate + H2O [RHEA:13101]
Step 3 of 3: imidazolonepropionase (EC 3.5.2.7). Genes: hutI (EKL98_09920, A0A432CLM0)
  4-imidazolone-5-propanoate + H2O = N-formimidoyl-L-glutamate [RHEA:23660]
